NADH dehydrogenase in Sulfodiicoccus acidiphilus HS-1

Genome GCF_003967175.1 (Crenarchaeota); 10 of 15 orthologous groups present.

- NuoB, NADH:ubiquinone oxidoreductase 20 kD subunit (chain B) or related Fe-S oxidoreductase (COG0377; EC 7.1.1.2): HS1genome_RS01190 (WP_126451257.1, 176 aa)
- NuoD, NADH:ubiquinone oxidoreductase 49 kD subunit (chain D) (COG0649; EC 7.1.1.2): HS1genome_RS01085 (WP_126449138.1, 405 aa)
- NuoK, NADH:ubiquinone oxidoreductase subunit 11 or 4L (chain K) (COG0713; EC 7.1.1.2): HS1genome_RS01105 (WP_126449141.1, 95 aa)
- NuoA, NADH:ubiquinone oxidoreductase subunit 3 (chain A) (COG0838; EC 7.1.1.2): HS1genome_RS01075 (WP_126449137.1, 126 aa)
- NuoJ, NADH:ubiquinone oxidoreductase subunit 6 (chain J) (COG0839; EC 7.1.1.2): HS1genome_RS01100 (WP_126449140.1, 167 aa)
- NuoC, NADH:ubiquinone oxidoreductase 27 kD subunit (chain C) (COG0852; EC 7.1.1.2): HS1genome_RS01080 (WP_126451252.1, 154 aa)
- NuoH, NADH:ubiquinone oxidoreductase subunit 1 (chain H) (COG1005; EC 7.1.1.2): HS1genome_RS01090 (WP_126451253.1, 351 aa)
- NuoN, NADH:ubiquinone oxidoreductase subunit 2 (chain N) (COG1007; EC 7.1.1.2): HS1genome_RS01115 (WP_126449143.1, 462 aa)
- NuoL, Membrane H+-translocase/NADH:ubiquinone oxidoreductase subunit 5 (chain L)/Multisubunit Na+/H+ antiporter, MnhA subunit (COG1009; EC 7.1.1.2): HS1genome_RS01110 (WP_126449142.1, 1154 aa)
- NuoI, Formate hydrogenlyase subunit 6/NADH:ubiquinone oxidoreductase 23 kD subunit (chain I) (COG1143; EC 7.1.1.2): HS1genome_RS01095 (WP_126449139.1, 175 aa), HS1genome_RS05515 (WP_126449943.1, 104 aa)
Not found in this genome: NuoM (COG1008), NuoG (COG1034), NuoF (COG1894), NuoE (COG1905), NDUFA12 (COG3761)
